One subsystem of KBase model GCF_001708485.1, a genome-scale metabolic model of Pseudomonas lurida: 26 reactions and 44 genes.
The model file names no subsystems; reactions are grouped by the subsystem or pathway that their identifiers have in BiGG, VMH, KEGG or MetaCyc, so a group may be only a fragment of its pathway.

- ATP + L-Aspartate <-> ADP + 4-Phospho-L-aspartate in the cytosol. ATP:L-aspartate 4-phosphotransferase (EC 2.7.2.4), encoded by A7318_RS20600. KEGG R00480.
- NADPH + H+ + 4-Phospho-L-aspartate -> NADP + Phosphate + L-Aspartate4-semialdehyde in the cytosol. L-Aspartate-4-semialdehyde:NADP+ oxidoreductase (phosphorylating) (EC 1.2.1.11), encoded by A7318_RS05975 and A7318_RS17760. KEGG R02291.
- NAD + L-Homoserine <-> NADH + H+ + L-Aspartate4-semialdehyde in the cytosol. L-Homoserine:NAD+ oxidoreductase (EC 1.1.1.3), encoded by A7318_RS22275. KEGG R01773.
- NADP + L-Homoserine <-> NADPH + H+ + L-Aspartate4-semialdehyde in the cytosol. L-Homoserine:NADP+ oxidoreductase (EC 1.1.1.3), encoded by A7318_RS22275. KEGG R01775.
- ATP + Glycerate <-> ADP + H+ + 3-Phosphoglycerate in the cytosol. ATP:(R)-glycerate 3-phosphotransferase (EC 2.7.1.31), encoded by A7318_RS07980 or A7318_RS13205. KEGG R01514.
- NAD + 3-Phosphoglycerate <-> NADH + H+ + 3-Phosphonooxypyruvate in the cytosol. 3-Phospho-D-glycerate:NAD+ 2-oxidoreductase (EC 1.1.1.95), encoded by A7318_RS25850 and A7318_RS15195 and A7318_RS14765 and A7318_RS06745 and A7318_RS12510. KEGG R01513.
- 2-Oxoglutarate + phosphoserine <-> L-Glutamate + 3-Phosphonooxypyruvate in the cytosol. 3-Phosphoserine:2-oxoglutarate aminotransferase (EC 2.6.1.52), encoded by A7318_RS07250. KEGG R04173.
- H2O + O2 + Sarcosine -> H2O2 + Glycine + Formaldehyde in the cytosol. Sarcosine:oxygen oxidoreductase (demethylating) (EC 1.5.3.1), encoded by A7318_RS25005 and A7318_RS24995 and A7318_RS09935. KEGG R00610.
- H2O + Glycine + 5-10-Methylenetetrahydrofolate <-> L-Serine + Tetrahydrofolate in the cytosol. 5,10-Methylenetetrahydrofolate:glycine hydroxymethyltransferase (EC 2.1.2.1), encoded by A7318_RS23320 and A7318_RS25010. KEGG R00945.
- L-Serine -> NH3 + Pyruvate in the cytosol. L-serine ammonia-lyase (EC 4.2.1.13, 4.3.1.17, 4.3.1.19), encoded by A7318_RS22790 and A7318_RS04505 and A7318_RS25125. KEGG R00220.
- L-Serine + Indoleglycerol phosphate -> H2O + L-Tryptophan + Glyceraldehyde3-phosphate in the cytosol. L-serine hydro-lyase [adding 1-C-(indol-3-yl)glycerol 3-phosphate; L-tryptophan and glyceraldehyde-3-phosphate-forming] (EC 4.2.1.20), encoded by A7318_RS27595 and A7318_RS27590. KEGG R02722.
- Tetrahydrofolate + S-Aminomethyldihydrolipoylprotein -> NH3 + 5-10-Methylenetetrahydrofolate + Dihydrolipolprotein in the cytosol. S-aminomethyldihydrolipoylprotein:(6S)-tetrahydrofolate aminomethyltransferase (ammonia-forming) (EC 2.1.2.10), encoded by A7318_RS22800 and A7318_RS26060 and A7318_RS26055 and A7318_RS22785. KEGG R04125.
- NAD + Dihydrolipolprotein <-> NADH + H+ + Lipoylprotein in the cytosol. dihydrolipoylprotein:NAD+ oxidoreductase (EC 1.8.1.4), encoded by (A7318_RS22800 and A7318_RS26055 and A7318_RS22795) or (A7318_RS22800 and A7318_RS26055). KEGG R03815.
- Glycine + H+ + Lipoylprotein -> CO2 + S-Aminomethyldihydrolipoylprotein in the cytosol. glycine:lipoylprotein oxidoreductase (decarboxylating and acceptor-aminomethylating) (EC 1.4.4.2), encoded by A7318_RS22795. KEGG R03425.
- H2O + O2 + Glycine -> NH3 + H2O2 + Glyoxalate in the cytosol. glycine:oxygen oxidoreductase (deaminating) (EC 1.4.3.19, 1.4.3.2, 1.4.3.3), encoded by A7318_RS03240. KEGG R00366.
- L-Threonine <-> Glycine + Acetaldehyde in the cytosol. L-threonine acetaldehyde-lyase (glycine-forming) (EC 4.1.2.5), encoded by A7318_RS25020 and A7318_RS20610. KEGG R00751.
- NADP + Glycerate <-> NADPH + H+ + Hydroxypyruvate in the cytosol. D-Glycerate:NADP+ 2-oxidoreductase (EC 1.1.1.79, 1.1.1.81), encoded by A7318_RS04170. KEGG R01392.
- NAD + Glycerate <-> NADH + H+ + Hydroxypyruvate in the cytosol. D-Glycerate:NAD+ 2-oxidoreductase (EC 1.1.1.26, 1.1.1.29, 1.1.1.81), encoded by A7318_RS04170. KEGG R01388.
- ATP + L-Homoserine <-> ADP + H+ + O-Phospho-L-homoserine in the cytosol. ATP:L-homoserine O-phosphotransferase (EC 2.7.1.39), encoded by A7318_RS19905 and A7318_RS27800. KEGG R01771.
- H2O + O-Phospho-L-homoserine -> Phosphate + L-Threonine in the cytosol. O-phospho-L-homoserine phosphate-lyase (adding water;L-threonine-forming) (EC 4.2.3.1, 4.2.99.2), encoded by A7318_RS22280. KEGG R01466.
- L-Threonine -> NH3 + 2-Oxobutyrate in the cytosol. L-threonine ammonia-lyase (2-oxobutanoate-forming) (EC 4.3.1.19), encoded by A7318_RS25820. KEGG R00996.
- H2O + phosphoserine -> Phosphate + L-Serine in the cytosol. O-phospho-L-serine phosphohydrolase (EC 3.1.3.3), encoded by A7318_RS06580 or (A7318_RS20705 and A7318_RS25810 and A7318_RS25715 and A7318_RS19905 and A7318_RS02520 and A7318_RS08580). KEGG R00582.
- H2O + Cystathionine -> NH3 + L-Cysteine + 2-Oxobutyrate in the cytosol. L-cystathionine cysteine-lyase (deaminating; 2-oxobutanoate-forming) (EC 4.4.1.1), encoded by A7318_RS12360. KEGG R01001.
- NAD + Choline <-> NADH + H+ + Betaine aldehyde in the cytosol. choline dehydrogenase (EC 1.1.1.1), encoded by A7318_RS25160. KEGG R08557.
- H2O + NAD + Betaine aldehyde -> NADH + 2 H+ + BET in the cytosol. p-cumic alcohol:NAD+ oxidoreductase (EC 1.2.1.8), encoded by A7318_RS25155. KEGG R02565.
- H2O + NADP + Betaine aldehyde -> NADPH + 2 H+ + BET in the cytosol. p-Cumic alcohol:NADP+ oxidoreductase (EC 1.2.1.8), encoded by A7318_RS25155. KEGG R02566.

Subsystem: Glycine, serine and threonine metabolism